Pathway: Inositol phosphate metabolism - Deefgea tanakiae
KEGG pathway dtk00562
Organism: Deefgea tanakiae (Prokaryotes > Bacteria > Betaproteobacteria > Deefgea)
The steps and any description are KEGG's general ones. This genome's genes are matched to them by orthology.
Class: Metabolism > Carbohydrate metabolism

Reactions
1D-myo-Inositol 3-phosphate => myo-Inositol. 1D-myo-Inositol 3-phosphate + H2O <=> myo-Inositol + Orthophosphate (R01187, EC 3.1.3.25). Catalysed by myo-inositol-1(or 4)-monophosphatase: K4H28_15405, K4H28_08120.
Inositol 1-phosphate => myo-Inositol. Inositol 1-phosphate + H2O <=> myo-Inositol + Orthophosphate (R01185, EC 3.1.3.25). Catalysed by myo-inositol-1(or 4)-monophosphatase: K4H28_15405, K4H28_08120.
Glycerone phosphate => D-Glyceraldehyde 3-phosphate. D-Glyceraldehyde 3-phosphate <=> Glycerone phosphate (R01015, EC 5.3.1.1). Catalysed by triosephosphate isomerase (TIM): tpiA (K4H28_04225).
myo-Inositol 4-phosphate => myo-Inositol. myo-Inositol 4-phosphate + H2O <=> myo-Inositol + Orthophosphate (R01186, EC 3.1.3.25). Catalysed by myo-inositol-1(or 4)-monophosphatase: K4H28_15405, K4H28_08120.
